# Metapseudomonas lalkuanensis PE08

Carbohydrate-active enzymes of this genome, by CAZy family (locus or protein name [GenBank protein]).
Taxonomy ID: 2604832
Lineage: cellular organisms; Bacteria; Pseudomonadati; Pseudomonadota; Gammaproteobacteria; Pseudomonadales; Pseudomonadaceae; Metapseudomonas
Glycoside Hydrolases (GH) in 21 proteins; GlycosylTransferases (GT) in 29 proteins; Polysaccharide Lyases (PL) in 3 proteins; Carbohydrate Esterases (CE) in 3 proteins; Carbohydrate-Binding Modules (CBM) in 4 proteins

GH3 (1): FXN65_09860 (NagZ) [QEY62358.1]
GH5 (1): FXN65_12470 [QEY62847.1]
GH17 (1): FXN65_06110 [QEY61648.1]
GH17+GT2 (1): FXN65_22000 [QEY64606.1]
GH23 (7): FXN65_06550 [QEY61732.1]; FXN65_08010 [QEY62014.1]; FXN65_05445 (MltF) [QEY61523.1]; FXN65_24365 [QEY65039.1]; FXN65_09780 [QEY62344.1]; FXN65_16680 [QEY63618.1]; FXN65_14640 [QEY63229.1]
GH23+CBM50+CBM50+CBM50 (1): FXN65_17965 [QEY63846.1]
GH50 (1): FXN65_07070 [QEY61830.1]
GH73 (1): FXN65_08245 (FlgJ) [QEY62058.1]
GH102 (1): FXN65_16025 [QEY63491.1]
GH103 (3): FXN65_04850 (MltB) [QEY61409.1]; FXN65_03665 [QEY61187.1]; FXN65_03635 (MltB) [QEY65706.1]
GHnc (3): FXN65_27480 [QEY65625.1]; FXN65_18595 (MltG) [QEY63962.1]; FXN65_03640 [QEY61182.1]
GT2 (8): FXN65_01270 [QEY60736.1]; FXN65_05550 [QEY61544.1]; FXN65_09115 [QEY62226.1]; FXN65_26425 [QEY65884.1]; FXN65_25610 [QEY65267.1]; FXN65_12090 [QEY62776.1]; FXN65_26405 [QEY65416.1]; FXN65_25620 [QEY65269.1]
GT2+GT2+GT2+GT2+GT2 (1): FXN65_08315 [QEY62071.1]
GT4 (6): FXN65_09130 (fragment) [QEY62229.1]; FXN65_08670 [QEY62139.1]; FXN65_09135 [QEY62230.1]; FXN65_25615 [QEY65268.1]; FXN65_25650 [QEY65275.1]; FXN65_22940 [QEY64787.1]
GT9 (2): FXN65_25660 (WaaF) [QEY65277.1]; FXN65_25655 (WaaC) [QEY65276.1]
GT19 (1): FXN65_21880 (LpxB) [QEY64582.1]
GT28 (1): FXN65_05015 (MurG) [QEY61440.1]
GT30 (1): FXN65_25550 [QEY65255.1]
GT51 (4): FXN65_01330 (MtgA) [QEY60748.1]; FXN65_24880 (PbpC) [QEY65870.1]; FXN65_23525 (MrcB) [QEY64885.1]; FXN65_25820 [QEY65307.1]
GT104 (1): FXN65_16940 (EarP) [QEY63665.1]
GT119 (2): FXN65_05010 (FtsW) [QEY61439.1]; FXN65_03630 (RodA) [QEY61181.1]
GT121 (1): FXN65_25600 [QEY65265.1]
PL5 (1): FXN65_05520 [QEY61538.1]
PL7 (2): FXN65_01800 [QEY60839.1]; FXN65_18135 [QEY63875.1]
CE4 (2): FXN65_19055 (PuuE) [QEY64048.1]; FXN65_16085 (PuuE) [QEY63502.1]
CE11 (1): FXN65_05045 [QEY61446.1]
CBM50 (3): FXN65_00165 [QEY60528.1]; FXN65_21795 [QEY65848.1]; FXN65_25395 [QEY65874.1]